Organism: Homo sapiens

Components:
DNAL1 (Dynein axonemal light chain 1, UniProt Q4LDG9)
CAMSAP1 (Calmodulin-regulated spectrin-associated protein 1, UniProt Q5T5Y3)
MFHAS1 (Malignant fibrous histiocytoma-amplified sequence 1, UniProt Q9Y4C4)

hu.MAP: huMAP3_04278.1
Evidence: machine learning method evidence used in automatic assertion (ECO:0008004)

Complex: Predicted complex CAMSAP1-DNAL1-MFHAS1
Complex Portal accession: CPX-14629